# Arginine biosynthesis - Maridesulfovibrio salexigens
KEGG pathway dsa00220
Organism: Maridesulfovibrio salexigens (Prokaryotes > Bacteria > Thermodesulfobacteriota > Maridesulfovibrio)
Derived from the reference map by orthology, which does not show that the pathway is active here.
Class: Metabolism > Amino acid metabolism

Ornithine biosynthesis, glutamate => ornithine (module M00028, complete in this genome):
(1) L-Glutamate => N-Acetyl-L-glutamate. Acetyl-CoA + L-Glutamate <=> CoA + N-Acetyl-L-glutamate (R00259, EC 2.3.1.1). Catalysed by amino-acid N-acetyltransferase: Desal_3659; glutamate N-acetyltransferase / amino-acid N-acetyltransferase: Desal_0223.
(2) N-Acetyl-L-glutamate => N-Acetyl-L-glutamate 5-phosphate. ATP + N-Acetyl-L-glutamate <=> ADP + N-Acetyl-L-glutamate 5-phosphate (R02649, EC 2.7.2.8). Catalysed by acetylglutamate kinase: Desal_0839.
(3) N-Acetyl-L-glutamate 5-phosphate => N-Acetyl-L-glutamate 5-semialdehyde. N-Acetyl-L-glutamate 5-semialdehyde + Orthophosphate + NADP+ <=> N-Acetyl-L-glutamate 5-phosphate + NADPH + H+ (R03443, EC 1.2.1.38). Catalysed by N-acetyl-gamma-glutamyl-phosphate reductase: Desal_2959.
(4) N-Acetyl-L-glutamate 5-semialdehyde => N-Acetylornithine. N-Acetylornithine + 2-Oxoglutarate <=> N-Acetyl-L-glutamate 5-semialdehyde + L-Glutamate (R02283, EC 2.6.1.11). Catalysed by acetylornithine/N-succinyldiaminopimelate aminotransferase: Desal_1559, Desal_1626.
(5) N-Acetylornithine <=> L-Ornithine. N-Acetylornithine + L-Glutamate <=> L-Ornithine + N-Acetyl-L-glutamate (R02282, EC 2.3.1.35). Catalysed by glutamate N-acetyltransferase / amino-acid N-acetyltransferase: Desal_0223.

Arginine biosynthesis, ornithine => arginine (module M00844, complete in this genome):
(1) Carbamoyl phosphate + L-Ornithine => L-Citrulline. Carbamoyl phosphate + L-Ornithine <=> Orthophosphate + L-Citrulline (R01398, EC 2.1.3.3). Catalysed by ornithine carbamoyltransferase: Desal_1784.
(2) L-Citrulline + L-Aspartate => N-(L-Arginino)succinate. ATP + L-Citrulline + L-Aspartate <=> AMP + Diphosphate + N-(L-Arginino)succinate (R01954, EC 6.3.4.5). Catalysed by argininosuccinate synthase: Desal_1785.
(3) N-(L-Arginino)succinate => L-Arginine + Fumarate. N-(L-Arginino)succinate <=> Fumarate + L-Arginine (R01086, EC 4.3.2.1). Catalysed by argininosuccinate lyase: Desal_1786.

Ornithine-ammonia cycle (module M00978, partly present):
(1) Ammonia => L-Glutamine. ATP + L-Glutamate + Ammonia <=> ADP + Orthophosphate + L-Glutamine (R00253, EC 6.3.1.2). Catalysed by glutamine synthetase: Desal_2290, Desal_3792.
(2) L-Glutamine => Carbamoyl phosphate. 2 ATP + L-Glutamine + HCO3- + H2O <=> 2 ADP + Orthophosphate + L-Glutamate + Carbamoyl phosphate (R00575, EC 6.3.5.5). Catalysed by carbamoyl-phosphate synthase large subunit: Desal_2171, Desal_3605, Desal_3636; carbamoyl-phosphate synthase small subunit: Desal_0978.
(3) Carbamoyl phosphate => L-Citrulline. Reaction R01398 (Desal_1784), as in step 1 of module M00844.
(4) L-Citrulline => N-(L-Arginino)succinate. Reaction R01954 (Desal_1785), as in step 2 of module M00844.
(5) N-(L-Arginino)succinate => L-Arginine. Reaction R01086 (Desal_1786), as in step 3 of module M00844.
(6) L-Arginine => CO2 + Ammonia. Reaction R13308. No gene is listed for this step.

Further reactions:
  L-Arginine => L-Ornithine + Urea. L-Arginine + H2O <=> L-Ornithine + Urea (R00551, EC 3.5.3.1). Catalysed by arginase: Desal_0633.
  L-Glutamate <=> Ammonia. L-Glutamate + NADP+ + H2O <=> 2-Oxoglutarate + Ammonia + NADPH + H+ (R00248, EC 1.4.1.4). Catalysed by glutamate dehydrogenase (NADP+): Desal_1512.
  L-Glutamine => Ammonia. L-Glutamine + H2O <=> L-Glutamate + Ammonia (R00256, EC 3.5.1.2, 6.3.5.5). Catalysed by carbamoyl-phosphate synthase large subunit: Desal_2171, Desal_3605, Desal_3636; carbamoyl-phosphate synthase small subunit: Desal_0978; phosphoribosylformylglycinamidine synthase subunit PurQ / glutaminase: Desal_2262.
  2-Oxoglutarate => L-Glutamate. L-Aspartate + 2-Oxoglutarate <=> Oxaloacetate + L-Glutamate (R00355, EC 2.6.1.1). Catalysed by aspartate aminotransferase: Desal_3772; aspartate aminotransferase: Desal_3407.

Modules complete in this genome:
  Ornithine biosynthesis, glutamate => ornithine (M00028)
  Arginine biosynthesis, ornithine => arginine (M00844)
